Protoheme biosynthesis in Cyanobacterium stanieri PCC 7202

Class: Porphyrin-containing compound metabolism. Proteins placed by automatic annotation (unreviewed entries).

Sub-pathway: protoheme from protoporphyrin-IX
Step 1 of 1: protoporphyrin ferrochelatase (EC 4.98.1.1); coproporphyrin ferrochelatase (EC 4.99.1.9). Genes: hemH (Cyast_0236, K9YIC3)
  heme b + 2 H(+) = protoporphyrin IX + Fe(2+) [RHEA:22584]
  Fe-coproporphyrin III + 2 H(+) = coproporphyrin III + Fe(2+) [RHEA:49572]

Not placed at a step:
Member: coproporphyrin ferrochelatase (EC 4.99.1.9). Genes: Cyast_2576 (K9YNQ8)
  Fe-coproporphyrin III + 2 H(+) = coproporphyrin III + Fe(2+) [RHEA:49572]
